Pathway: Mismatch repair - Xylanimonas cellulosilytica
KEGG pathway xce03430
Organism: Xylanimonas cellulosilytica (Prokaryotes > Bacteria > Actinomycetota > Xylanimonas)
The steps and any description are KEGG's general ones. This genome's genes are matched to them by orthology.
Class: Genetic Information Processing > Replication and repair

Genes
* Xcel_0723: ATP-dependent DNA helicase PcrA [K03657; EC 5.6.2.4]
* Xcel_0780: UvrD/REP helicase [K03657; EC 5.6.2.4]
* Xcel_0786: UvrD/REP helicase [K03657; EC 5.6.2.4]
* Xcel_0939: exodeoxyribonuclease VII, large subunit [K03601; EC 3.1.11.6]
* Xcel_0937: exodeoxyribonuclease VII, small subunit [K03602; EC 3.1.11.6]
* Xcel_0588: single-strand binding protein [K03111]
* Xcel_1088: single-strand binding protein [K03111]
* Xcel_1572: hypothetical protein [K03111]
* Xcel_2347: hypothetical protein [K03111]
* Xcel_3354: single-strand binding protein [K03111]
* Xcel_1296: DNA polymerase III, alpha subunit [K02337; EC 2.7.7.7]
* Xcel_0002: DNA polymerase III, beta subunit [K02338; EC 2.7.7.7]
* Xcel_0254: DNA polymerase III, subunits gamma and tau [K02343; EC 2.7.7.7]
* Xcel_2208: DNA polymerase III, delta subunit [K02340; EC 2.7.7.7]
* Xcel_0355: DNA polymerase III, delta prime subunit [K02341; EC 2.7.7.7]
* Xcel_0688: Exonuclease RNase T and DNA polymerase III [K02342; EC 2.7.7.7]
* Xcel_2004: DNA polymerase III, epsilon subunit [K02342; EC 2.7.7.7]
* Xcel_2129: DNA polymerase III, epsilon subunit [K02342; EC 2.7.7.7]
* Xcel_2404: DNA ligase, NAD-dependent [K01972; EC 6.5.1.2]
